A KEGG organism pathway
Organism: Carlito syrichta (Philippine tarsier) (Eukaryotes > Animals > Mammals > Primates)
Projected from a reference pathway through KEGG orthologs, so not all of it need apply to this organism.

Interactions and regulation (reference wiring, genes placed by orthology):
- CSF1 activates CSF1R.
- CSF1R indirectly activates GRB2 and PIK3R1 group (PIK3R1, PIK3R3, PIK3CD, PIK3CA, PIK3CB).
- GRB2 indirectly activates MAPK1/MAPK3.
- PIK3R1 group indirectly activates AKT1/AKT2/103254239 [AKT].
- IFNG activates IFNGR1/IFNGR2.
- IFNGR1/IFNGR2 indirectly activates STAT1.
- STAT1 indirectly inhibits TRAF6/TRAF2.
- TRAF6/TRAF2 activates the complex of MAP3K7 + TAB2.
- TRAF6/TRAF2 binds LCK/FYN and GAB2.
- TRAF6/TRAF2 indirectly activates RAC1/103264336 [RAC1] and MAP3K14.
- LCK/FYN indirectly activates PIK3R1 group.
- MAP3K14 activates CHUK by phosphorylation.
- CHUK activates RELB by phosphorylation.
- RELB induces expression of NFATC1 and IFNB1.
- GAB2 binds PLCG2.
- RAC1/103264336 [RAC1] activates NOX1 group (NOX1, NCF2, NCF1, NCF4, 103277354 [CYBA]).
- IL1A/IL1B activates IL1R1.
- IL1R1 indirectly activates TRAF6/TRAF2.
- CYLD inhibits TRAF6/TRAF2.
- CYLD binds SQSTM1.
- SQSTM1 binds TRAF6/TRAF2.
- TNF activates TNFRSF1A.
- TNFRSF1A activates TRAF6/TRAF2.
- TGFB1/TGFB2 activates TGFBR1/TGFBR2.
- TNFRSF11B inhibits TNFSF11.
- TNFSF11 activates TNFRSF11A.
- TNFRSF11A activates TRAF6/TRAF2.
- TNFRSF11A indirectly activates BTK/TEC.
- TNFRSF11A indirectly activates FCGR2A group (FCGR2A, FCGR2B, 103259375 [FCGR1A], 103256411 [FCGR3]) and TYROBP by phosphorylation.
- BTK/TEC activates PLCG2 by phosphorylation.
- BTK/TEC binds BLNK/LCP2.
- BLNK/LCP2 binds PLCG2.
- FHL2 inhibits TRAF6/TRAF2.
- MAP3K7 indirectly activates MAP2K1, 103254297 [MAP2K6] and MAP2K7 by phosphorylation.
- MAP3K7 activates IKBKB by phosphorylation.
- IKBKB phosphorylates NFKBIA.
- NFKBIA dissociates from NFKB1/RELA.
- NFKB1/RELA induces expression of NFATC1 and IFNB1.
- 103254297 [MAP2K6] activates MAPK11 group (MAPK11, MAPK12, MAPK14, MAPK13) by phosphorylation.
- MAPK11 group activates FOS group (FOS, FOSL1, FOSL2, FOSB, JUN, JUNB) by phosphorylation.
- FOS group induces expression of NFATC1, IFNB1, CTSK, ACP5 and CALCR.
- MAP2K7 activates MAPK9/MAPK10/MAPK8 by phosphorylation.
- MAPK9/MAPK10/MAPK8 activates FOS group by phosphorylation.
- The complex of OSCAR group (OSCAR, LILRB3, 103249745 [LILR], 103252845 [LILR], 103253470 [LILR], 103254892 [LILR], 103255011 [LILR], 103256344 [LILR], 103260723 [LILR], 103267995 [LILR]) + FCGR2A group binds SYK.
- SYK activates BLNK/LCP2 by phosphorylation.
- The complex of TREM2/SIRPA/103262282 [SIRPA_B1_G] + TYROBP binds SYK.
- Hydrogen peroxide indirectly activates MAPK11 group and MAPK9/MAPK10/MAPK8.
- PPP3CA group (PPP3CA, PPP3CC, PPP3CB, PPP3R2, PPP3R1) activates NFATC1 by dephosphorylation.
- NFATC1 induces expression of CTSK, ACP5 and CALCR.
- IFNB1 activates IFNAR1/103269362 [IFNAR2].
- IFNAR1/103269362 [IFNAR2] binds JAK1/TYK2.
- JAK1/TYK2 activates STAT1/103258295 [STAT2] by phosphorylation.
- STAT1/103258295 [STAT2] binds IRF9.
- IRF9 indirectly inhibits FOS.
- SOCS3 binds JAK1/TYK2.
- CAMK4/103253937 [CAMK4] activates CREB1 by phosphorylation.
- CREB1 induces expression of CTSK, ACP5, CALCR and FOS.
- PPARG induces expression of FOS.

Genes:
- PIK3CD (103251553): phosphatidylinositol 4,5-bisphosphate 3-kinase catalytic subunit delta isoform isoform X1 [K00922; EC 2.7.1.153]
- PIK3CA (103266233): phosphatidylinositol 4,5-bisphosphate 3-kinase catalytic subunit alpha isoform [K00922; EC 2.7.1.153]
- PIK3CB (103276054): phosphatidylinositol 4,5-bisphosphate 3-kinase catalytic subunit beta isoform isoform X2 [K00922; EC 2.7.1.153]
- CTSK (103251387): cathepsin K isoform X1 [K01371; EC 3.4.22.38]
- NFKB1 (103274648): nuclear factor NF-kappa-B p105 subunit isoform X1 [K02580]
- PIK3R1 (103262537): phosphatidylinositol 3-kinase regulatory subunit alpha isoform X2 [K02649]
- PIK3R3 (103272136): phosphatidylinositol 3-kinase regulatory subunit gamma isoform X2 [K02649]
- TNF (103270149): tumor necrosis factor [K03156]
- TNFRSF1A (103250566): tumor necrosis factor receptor superfamily member 1A [K03158]
- TRAF2 (103252426): TNF receptor-associated factor 2 [K03173; EC 2.3.2.27]
- TRAF6 (103263671): TNF receptor-associated factor 6 [K03175; EC 2.3.2.27]
- PPP3CA (103263669): serine/threonine-protein phosphatase 2B catalytic subunit alpha isoform isoform X1 [K04348; EC 3.1.3.16]
- PPP3CC (103265906): serine/threonine-protein phosphatase 2B catalytic subunit gamma isoform isoform X1 [K04348; EC 3.1.3.16]
- PPP3CB (103266637): serine/threonine-protein phosphatase 2B catalytic subunit beta isoform isoform X1 [K04348; EC 3.1.3.16]
- GRB2 (103275922): growth factor receptor-bound protein 2 isoform X1 [K04364]
- MAP2K1 (103277453): dual specificity mitogen-activated protein kinase kinase 1 [K04368; EC 2.7.12.2]
- MAPK1 (103265435): mitogen-activated protein kinase 1 isoform X1 [K04371; EC 2.7.11.24]
- MAPK3 (103274188): mitogen-activated protein kinase 3 [K04371; EC 2.7.11.24]
- FOS (103266527): proto-oncogene c-Fos [K04379]
- IL1A (103259439): interleukin-1 alpha [K04383]
- IL1R1 (103260528): interleukin-1 receptor type 1 [K04386]
- TGFBR2 (103261716): TGF-beta receptor type-2 [K04388; EC 2.7.11.30]
- 103264336: ras-related C3 botulinum toxin substrate 1 [K04392]
- RAC1 (103273938): ras-related C3 botulinum toxin substrate 1 [K04392]
- TAB2 (103254079): TGF-beta-activated kinase 1 and MAP3K7-binding protein 2 [K04404]
- MAP3K7 (103259721): mitogen-activated protein kinase kinase kinase 7 isoform X2 [K04427; EC 2.7.11.25]
- MAP2K7 (103251143): dual specificity mitogen-activated protein kinase kinase 7 [K04431; EC 2.7.12.2]
- 103254297: LOW QUALITY PROTEIN: dual specificity mitogen-activated protein kinase kinase 6 [K04433; EC 2.7.12.2]
- MAPK9 (103252280): mitogen-activated protein kinase 9 isoform X1 [K04440; EC 2.7.11.24]
- MAPK10 (103255312): mitogen-activated protein kinase 10 isoform X1 [K04440; EC 2.7.11.24]
- MAPK8 (103272968): mitogen-activated protein kinase 8 isoform X5 [K04440; EC 2.7.11.24]
- MAPK11 (103249454): mitogen-activated protein kinase 11 [K04441; EC 2.7.11.24]
- MAPK12 (103249455): mitogen-activated protein kinase 12 [K04441; EC 2.7.11.24]
- MAPK14 (103263391): mitogen-activated protein kinase 14 [K04441; EC 2.7.11.24]
- MAPK13 (103263392): mitogen-activated protein kinase 13 [K04441; EC 2.7.11.24]
- NFATC1 (103266669): nuclear factor of activated T-cells, cytoplasmic 1 [K04446]
- JUN (103274529): transcription factor AP-1 [K04448]
- 103254239: RAC-gamma serine/threonine-protein kinase [K04456; EC 2.7.11.1]
- AKT1 (103257728): LOW QUALITY PROTEIN: RAC-alpha serine/threonine-protein kinase [K04456; EC 2.7.11.1]
- AKT2 (103263958): RAC-beta serine/threonine-protein kinase [K04456; EC 2.7.11.1]
- MAP3K14 (103262848): mitogen-activated protein kinase kinase kinase 14 [K04466; EC 2.7.11.25]
- CHUK (103263189): inhibitor of nuclear factor kappa-B kinase subunit alpha [K04467; EC 2.7.11.10]
- FOSL1 (103263330): fos-related antigen 1 isoform X1 [K04502]
- IL1B (103259440): interleukin-1 beta [K04519]
- CALCR (103266627): calcitonin receptor [K04576]
- TGFBR1 (103253382): TGF-beta receptor type-1 [K04674; EC 2.7.11.30]
- IFNG (103269019): interferon gamma [K04687]
- IRF9 (103272248): interferon regulatory factor 9 [K04693]
- SOCS3 (103272928): suppressor of cytokine signaling 3 [K04696]
- NFKBIA (103273993): NF-kappa-B inhibitor alpha [K04734]
- RELA (103252103): transcription factor p65 [K04735]
- 103256992: inositol 1,4,5-triphosphate receptor type 1 [K04958]
- ITPR2 (103261167): inositol 1,4,5-trisphosphate receptor type 2 [K04959]
- ITPR3 (103269243): inositol 1,4,5-trisphosphate receptor type 3 [K04960]
- CSF1R (103263368): macrophage colony-stimulating factor 1 receptor [K05090; EC 2.7.10.1]
- IFNAR1 (103269359): interferon alpha/beta receptor 1 [K05130]
- 103269362: interferon alpha/beta receptor 2 [K05131]
- IFNGR1 (103256032): interferon gamma receptor 1 [K05132]
- IFNGR2 (103269363): interferon gamma receptor 2 [K05133]
- TNFRSF11A (103276223): tumor necrosis factor receptor superfamily member 11A [K05147]
- TNFRSF11B (103275806): tumor necrosis factor receptor superfamily member 11B [K05148]
- IFNB1 (103260915): interferon beta [K05415]
- CSF1 (103269079): macrophage colony-stimulating factor 1 [K05453]
- TNFSF11 (103264833): tumor necrosis factor ligand superfamily member 11 [K05473]
- FYN (103261354): tyrosine-protein kinase Fyn [K05703; EC 2.7.10.2]
- ATP2A1 (103252089): sarcoplasmic/endoplasmic reticulum calcium ATPase 1 isoform X1 [K05853; EC 7.2.2.10]
- ATP2A3 (103263064): sarcoplasmic/endoplasmic reticulum calcium ATPase 3 isoform X1 [K05853; EC 7.2.2.10]
- ATP2A2 (103273725): sarcoplasmic/endoplasmic reticulum calcium ATPase 2 [K05853; EC 7.2.2.10]
- SYK (103261598): tyrosine-protein kinase SYK isoform X1 [K05855; EC 2.7.10.2]
- LCK (103249770): tyrosine-protein kinase Lck isoform X1 [K05856; EC 2.7.10.2]
- PLCG2 (103267377): 1-phosphatidylinositol 4,5-bisphosphate phosphodiesterase gamma-2 [K05859; EC 3.1.4.11]
- 103253937: calcium/calmodulin-dependent protein kinase type IV [K05869; EC 2.7.11.17]
- CAMK4 (103264715): calcium/calmodulin-dependent protein kinase type IV [K05869; EC 2.7.11.17]
- CREB1 (103252293): cyclic AMP-responsive element-binding protein 1 isoform X1 [K05870]
- PPP3R2 (103255431): calcineurin subunit B type 2 [K06268]
- PPP3R1 (110595246): calcineurin subunit B type 1 [K06268]
- 103256411: low affinity immunoglobulin gamma Fc region receptor III-A-like [K06463]
- FCGR2A (103256413): low affinity immunoglobulin gamma Fc region receptor II-a isoform X2 [K06472]
- 103259375: high affinity immunoglobulin gamma Fc receptor I-like isoform X1 [K06498]
- 103249745: LOW QUALITY PROTEIN: leukocyte immunoglobulin-like receptor subfamily A member 5 [K06512]
- 103252845: leukocyte immunoglobulin-like receptor subfamily B member 4 [K06512]
- 103253470: leukocyte immunoglobulin-like receptor subfamily A member 6 [K06512]
- 103254892: leukocyte immunoglobulin-like receptor subfamily B member 3 [K06512]
- 103255011: LOW QUALITY PROTEIN: leukocyte immunoglobulin-like receptor subfamily A member 4 [K06512]
- 103256344: leukocyte immunoglobulin-like receptor subfamily A member 5 [K06512]
- 103260723: leukocyte immunoglobulin-like receptor subfamily B member 5 [K06512]
- 103267995: LOW QUALITY PROTEIN: leukocyte immunoglobulin-like receptor subfamily A member 2 [K06512]
- LILRB3 (103276468): leukocyte immunoglobulin-like receptor subfamily B member 3 [K06512]
- SIRPA (103253603): signal-regulatory protein alpha/beta1/gamma [K06551]
- 103262282: signal-regulatory protein alpha/beta1/gamma [K06551]
- IKBKB (103256847): inhibitor of nuclear factor kappa-B kinase subunit beta isoform X1 [K07209; EC 2.7.11.10]
- IKBKG (103255498): NF-kappa-B essential modulator [K07210]
- LCP2 (103263428): lymphocyte cytosolic protein 2 [K07361]
- TEC (103264849): tyrosine-protein kinase Tec [K07364; EC 2.7.10.2]
- BTK (103254974): tyrosine-protein kinase BTK isoform X1 [K07370; EC 2.7.10.2]
- BLNK (103261489): B-cell linker protein [K07371]
- TYROBP (103276226): TYRO protein tyrosine kinase binding protein [K07992]
- NOX1 (103266034): NADPH oxidase 1 isoform X1 [K08008]
- 103277354: cytochrome b-245 light chain [K08009]
- NCF2 (103276970): neutrophil cytosol factor 2 [K08010]
- NCF1 (103270043): LOW QUALITY PROTEIN: neutrophil cytosol factor 1 [K08011]
- NCF4 (103258621): neutrophil cytosolic factor 4 [K08012]
- GAB2 (103259304): GRB2-associated-binding protein 2 [K08091]
- PPARG (103263751): peroxisome proliferator-activated receptor gamma isoform X1 [K08530]
- CYLD (103259335): ubiquitin carboxyl-terminal hydrolase CYLD [K08601; EC 3.4.19.12]
- JUNB (103251535): transcription factor jun-B isoform X1 [K09028]
- FOSB (103250517): protein fosB [K09029]
- FOSL2 (103250385): fos-related antigen 2 [K09030]
- RELB (103253541): transcription factor RelB [K09253]
- SPI1 (110594822): LOW QUALITY PROTEIN: transcription factor PU.1 [K09438]
- MITF (103256203): microphthalmia-associated transcription factor isoform X1 [K09455]
- JAK1 (103262860): tyrosine-protein kinase JAK1 [K11217; EC 2.7.10.2]
- TYK2 (103250948): non-receptor tyrosine-protein kinase TYK2 [K11219; EC 2.7.10.2]
- STAT1 (103256404): signal transducer and activator of transcription 1-alpha/beta isoform X1 [K11220]
- 103258295: LOW QUALITY PROTEIN: signal transducer and activator of transcription 2-like [K11221]
- FCGR2B (103277310): low affinity immunoglobulin gamma Fc region receptor II-b isoform X3 [K12560]
- TGFB1 (103254633): transforming growth factor beta-1 [K13375]
- TGFB2 (103254860): transforming growth factor beta-2 isoform X1 [K13376]
- OSCAR (103276469): osteoclast-associated immunoglobulin-like receptor [K14377]
- TREM2 (103264454): triggering receptor expressed on myeloid cells 2 [K14378]
- ACP5 (103249887): tartrate-resistant acid phosphatase type 5 [K14379; EC 3.1.3.2]
- FHL2 (103252655): four and a half LIM domains protein 2 [K14380]
- SQSTM1 (103252077): sequestosome-1 isoform X1 [K14381]
- NFATC2 (103276035): nuclear factor of activated T-cells, cytoplasmic 2 isoform X1 [K17332]
- TMEM64 (103274109): transmembrane protein 64 [K26770]

Name of this pathway: Osteoclast differentiation - Carlito syrichta (Philippine tarsier)
KEGG pathway csyr04380
Class: Organismal Systems > Development and regeneration
